A KEGG organism pathway
Organism: Bradyrhizobium ontarionense (Prokaryotes > Bacteria > Alphaproteobacteria > Bradyrhizobium)
Genes are placed on KEGG's reference pathway by orthology. The organism may not use every step.
Only part of this genome's gene assignments is listed here.

Reactions:
  4-Methylcatechol => 2-Hydroxy-5-methyl-cis,cis-muconic semialdehyde. 4-Methylcatechol + Oxygen <=> 2-Hydroxy-5-methyl-cis,cis-muconic semialdehyde (R05295, EC 1.13.11.2). Catalysed by catechol 2,3-dioxygenase: LQG66_03450.
  2,3-Dihydroxytoluene => 2-Hydroxy-6-keto-2,4-heptadienoate. 2,3-Dihydroxytoluene + Oxygen <=> 2-Hydroxy-6-keto-2,4-heptadienoate (R04089, EC 1.13.11.2). Catalysed by catechol 2,3-dioxygenase: LQG66_03450.

Name of this pathway: Xylene degradation - Bradyrhizobium ontarionense
KEGG pathway boy00622
Class: Metabolism > Xenobiotics biodegradation and metabolism
